Organism: Petunia axillaris
Source: MapMan bin assignment (PLAZA 5.0)

5'-nucleotidase (1):
Peaxi162Scf00120g01317

Cytidine deaminase (2):
Peaxi162Scf00354g00026, Peaxi162Scf01318g00001

Dihydropyrimidine dehydrogenase (1):
Peaxi162Scf00171g01030

Dihydopyrimidine aminohydrolase (1):
Peaxi162Scf00004g04314

Beta-ureidopropionase (1):
Peaxi162Scf00003g03234

Alanine aminotransferase (4):
Peaxi162Scf00055g02414, Peaxi162Scf00204g00216, Peaxi162Scf00595g00111, Peaxi162Scf00744g00020

Pseudouridine catabolic pathway (2):
Peaxi162Scf00016g00941, Peaxi162Scf00473g00218

MapMan bin: Nucleotide metabolism > pyrimidines > catabolism
Identifier: 6.2.4
Parent bin: Nucleotide metabolism > pyrimidines
Child terms with annotated genes: Nucleotide metabolism > pyrimidines > catabolism > 5'-nucleotidase (1); Nucleotide metabolism > pyrimidines > catabolism > cytidine deaminase (2); Nucleotide metabolism > pyrimidines > catabolism > dihydropyrimidine dehydrogenase (PYD1) (1); Nucleotide metabolism > pyrimidines > catabolism > dihydopyrimidine aminohydrolase (PYD2) (1); Nucleotide metabolism > pyrimidines > catabolism > beta-ureidopropionase (PYD3) (1); Nucleotide metabolism > pyrimidines > catabolism > alanine aminotransferase (PYD4) (4); Nucleotide metabolism > pyrimidines > catabolism > pseudouridine catabolic pathway (2)
